Purine nucleoside salvage in Rhizobium freirei PRF 81

Class: Purine metabolism. Proteins placed by automatic annotation (unreviewed entries).

Other members. Genes: deoD (RHSP_73190, N6TVV9)
